Viral life cycle - HIV-1 - Tsukamurella sp. PLM1
KEGG pathway tsd03250
Organism: Tsukamurella sp. PLM1 (Prokaryotes > Bacteria > Actinomycetota > Tsukamurella)
The steps and any description are KEGG's general ones. This genome's genes are matched to them by orthology.
Class: Genetic Information Processing > Information processing in viruses

## Genes
  ppiA (MTP03_00300): peptidyl-prolyl cis-trans isomerase [K03767; EC 5.2.1.8]
